MapMan bin: Photosynthesis > photophosphorylation > ATP synthase complex > assembly
Species: Spirodela polyrhiza
Database: MapMan bin assignment (MapMan store resource 545)
Identifier: 1.1.9.3
Parent bin: Photosynthesis > photophosphorylation > ATP synthase complex
Child terms with annotated genes: Photosynthesis > photophosphorylation > ATP synthase complex > assembly > assembly factor (CGL160) (1); Photosynthesis > photophosphorylation > ATP synthase complex > assembly > assembly factor (BFA1) (1); Photosynthesis > photophosphorylation > ATP synthase complex > assembly > assembly factor (BFA3) (2)

Photosynthesis > photophosphorylation > ATP synthase complex > assembly > assembly factor (CGL160) (1):
spipo19g0009000

Photosynthesis > photophosphorylation > ATP synthase complex > assembly > assembly factor (BFA1) (1):
- spipo24g0008500

Photosynthesis > photophosphorylation > ATP synthase complex > assembly > assembly factor (BFA3) (2):
spipo1g0105000, spipo1g0105100
